Solute transport > carrier-mediated transport > ZIP family
Oryza sativa ssp. japonica, MapMan bin assignment (PLAZA 5.0)

Identifier: 24.2.11
Parent bin: Solute transport > carrier-mediated transport
Child terms with annotated genes: Solute transport > carrier-mediated transport > ZIP family > metal cation transporter (ZIP) (13); Solute transport > carrier-mediated transport > ZIP family > metal cation transporter (ZIP13) (1); Solute transport > carrier-mediated transport > ZIP family > metal cation transporter (IAR) (1); Solute transport > carrier-mediated transport > ZIP family > metal cation transporter (ZTP) (1)

Solute transport > carrier-mediated transport > ZIP family > metal cation transporter (ZIP) (13):
LOC9271816, LOC4339080, LOC4342782, LOC4333098, LOC4326394, LOC4336971, LOC4333667, LOC4337908, LOC4339082, LOC4333669, Os02g0702700, LOC4344937, LOC4338051

Solute transport > carrier-mediated transport > ZIP family > metal cation transporter (ZIP13) (1):
LOC4338391

Solute transport > carrier-mediated transport > ZIP family > metal cation transporter (IAR) (1):
LOC4345792

Solute transport > carrier-mediated transport > ZIP family > metal cation transporter (ZTP) (1):
- Os02g0196000
